# Riboflavin metabolism - Sulfurovum sp. NBC37-1
KEGG pathway sun00740
Organism: Sulfurovum sp. NBC37-1 (Prokaryotes > Bacteria > Campylobacterota > Sulfurovum)
Derived from the reference map by orthology, which does not show that the pathway is active here.
Class: Metabolism > Metabolism of cofactors and vitamins

## Riboflavin biosynthesis, plants and bacteria, GTP => riboflavin/FMN/FAD (module M00125, partly present)
Step 1: GTP => 2,5-Diamino-6-(5-phospho-D-ribosylamino)pyrimidin-4(3H)-one. GTP + 4 H2O <=> Formate + 2,5-Diamino-6-(5-phospho-D-ribosylamino)pyrimidin-4(3H)-one + 2 Orthophosphate (R00425, EC 3.5.4.25). Catalysed by GTP cyclohydrolase II: ribA (SUN_2088); 3,4-dihydroxy 2-butanone 4-phosphate synthase / GTP cyclohydrolase II: SUN_1141.
Step 2: 2,5-Diamino-6-(5-phospho-D-ribosylamino)pyrimidin-4(3H)-one => 5-Amino-6-(5'-phosphoribosylamino)uracil. 2,5-Diamino-6-(5-phospho-D-ribosylamino)pyrimidin-4(3H)-one + H2O <=> 5-Amino-6-(5'-phosphoribosylamino)uracil + Ammonia (R03459, EC 3.5.4.26). Catalysed by diaminohydroxyphosphoribosylaminopyrimidine deaminase / 5-amino-6-(5-phosphoribosylamino)uracil reductase: SUN_1968.
Step 3: 5-Amino-6-(5'-phosphoribosylamino)uracil => 5-Amino-6-(5'-phospho-D-ribitylamino)uracil. 5-Amino-6-(5'-phospho-D-ribitylamino)uracil + NADP+ <=> 5-Amino-6-(5'-phosphoribosylamino)uracil + NADPH + H+ (R03458, EC 1.1.1.193). Catalysed by diaminohydroxyphosphoribosylaminopyrimidine deaminase / 5-amino-6-(5-phosphoribosylamino)uracil reductase: SUN_1968.
Step 4: 5-Amino-6-(5'-phospho-D-ribitylamino)uracil => 5-Amino-6-(1-D-ribitylamino)uracil. Reaction R07280. No gene is listed for this step.
Step 5: New starting compound: D-Ribulose 5-phosphate => L-3,4-Dihydroxybutan-2-one 4-phosphate. D-Ribulose 5-phosphate <=> L-3,4-Dihydroxybutan-2-one 4-phosphate + Formate (R07281, EC 4.1.99.12). Catalysed by 3,4-dihydroxy 2-butanone 4-phosphate synthase / GTP cyclohydrolase II: SUN_1141.
Step 6: 5-Amino-6-(1-D-ribitylamino)uracil + L-3,4-Dihydroxybutan-2-one 4-phosphate => 6,7-Dimethyl-8-(D-ribityl)lumazine. 5-Amino-6-(1-D-ribitylamino)uracil + L-3,4-Dihydroxybutan-2-one 4-phosphate <=> 6,7-Dimethyl-8-(D-ribityl)lumazine + 2 H2O + Orthophosphate (R04457, EC 2.5.1.78). Catalysed by 6,7-dimethyl-8-ribityllumazine synthase: ribE (SUN_1919).
Step 7: 6,7-Dimethyl-8-(D-ribityl)lumazine => Riboflavin. 2 6,7-Dimethyl-8-(D-ribityl)lumazine <=> Riboflavin + 5-Amino-6-(1-D-ribitylamino)uracil (R00066, EC 2.5.1.9). Catalysed by riboflavin synthase: SUN_0205.
Step 8: Riboflavin => FMN. ATP + Riboflavin <=> ADP + FMN (R00549, EC 2.7.1.26). Catalysed by riboflavin kinase / FMN adenylyltransferase: ribF (SUN_0463).
Step 9: FMN => FAD. ATP + FMN <=> Diphosphate + FAD (R00161, EC 2.7.7.2). Catalysed by riboflavin kinase / FMN adenylyltransferase: ribF.

## Further reactions
* Dimethylallyl phosphate + Reduced FMN => Prenylated FMNH2. Dimethylallyl phosphate + Reduced FMN <=> Prenylated FMNH2 + Orthophosphate (R11225, EC 2.5.1.129). Catalysed by flavin prenyltransferase: ubiX (SUN_1352).
